# Exopolysaccharide biosynthesis - Neomicrococcus aestuarii
KEGG pathway nae00543
Organism: Neomicrococcus aestuarii (Prokaryotes > Bacteria > Actinomycetota > Neomicrococcus)
Derived from the reference map by orthology, which does not show that the pathway is active here.
Class: Metabolism > Glycan biosynthesis and metabolism

Genes
- BHE16_01190: undecaprenyl-phosphate alpha-N-acetylglucosaminyl 1-phosphate transferase [K02851; EC 2.7.8.33, 2.7.8.35]
- BHE16_01890: serine O-acetyltransferase [K00640; EC 2.3.1.30]
- BHE16_08465: serine acetyltransferase [K00640; EC 2.3.1.30]
